MapMan bin: Nucleotide metabolism > purines > GMP biosynthesis > AMP deaminase activities > membrane-associated AMP deaminase (FAC1)
Species: Actinidia chinensis
Database: MapMan bin assignment (PLAZA 5.0)
Identifier: 6.1.2.1.1
Parent bin: Nucleotide metabolism > purines > GMP biosynthesis > AMP deaminase activities

Genes assigned to this bin (3):
- Actinidia20746
- Actinidia27641
- Actinidia31169
